D-ribose degradation in Falsiroseomonas bella

Class: Carbohydrate metabolism. Proteins placed by automatic annotation (unreviewed entries).

Sub-pathway: D-ribose 5-phosphate from beta-D-ribopyranose
Step 2 of 2: ribokinase (EC 2.7.1.15). Genes: rbsK (DFH01_10080, A0A317FDQ0)
  D-ribose + ATP = D-ribose 5-phosphate + ADP + H(+) [RHEA:13697]
